# Cobalamin transport and metabolism - Culicoides brevitarsis
KEGG pathway cbri04980
Organism: Culicoides brevitarsis (Eukaryotes > Animals > Insects > Diptera)
Genes are placed on KEGG's reference pathway by orthology. The organism may not use every step.
Class: Organismal Systems > Digestive system

[Interactions and regulation (reference wiring, genes placed by orthology)]
- 134834591 [MMAB] activates Cob(II)alamin by binding.
- Cob(II)alamin binds 134829598 [MMADHC].
- Cob(II)alamin activates 134829598 [MMADHC] by binding.
- 134829598 [MMADHC] changes state to Cob(II)alamin.
- [Methionine synthase]-cob(II)alamin activates 134829638 [MTRR] by binding.

[Genes]
- 134829598: uncharacterized protein LOC134829598 [K26006]
- 134834591: corrinoid adenosyltransferase MMAB-like [K00798; EC 2.5.1.17]
- 134829638: methionine synthase reductase [K00597; EC 1.16.1.8]
- 134827939: peroxiredoxin-2-like isoform X1 [K13279; EC 1.11.1.24]
